Organism: Drosophila melanogaster. Proteins placed by automatic annotation (unreviewed entries).

Sub-pathway: S-adenosyl-L-methionine from L-methionine
Step 1 of 1: methionine adenosyltransferase (EC 2.5.1.6). Genes: Sams (CG2674, A4UZW2), M(2)21AB-RG (C8VV92), M(2)21AB-RB (D5SHQ7)
  L-methionine + ATP + H2O = S-adenosyl-L-methionine + phosphate + diphosphate [RHEA:21080]

Pathway: S-adenosyl-L-methionine biosynthesis (amino-acid biosynthesis) in Drosophila melanogaster.
